Reactions with no subsystem in Thauera aminoaromatica S2
Subsystem of EMBL GEMs Thauera aminoaromatica S2, a genome-scale metabolic model of Thauera aminoaromatica S2. It holds 19 reactions and 12 genes.

- 4-Carboxymuconolactone => CO2 + H+ + 5-Oxo-4,5-dihydrofuran-2-acetate in the cytosol. 4 carboxymuconolactone decarboxylase (EC 4.1.1.44), no gene assigned.
- O-Acetyl-L-serine + Thiosulfate => Acetate + S-Sulfo-L-cysteine in the cytosol. CYSS2 (EC 2.5.1.47), encoded by WP_004299063.1.
- 2 Reduced glutathione + S-Sulfo-L-cysteine <=> L-Cysteine + Oxidized glutathione + H+ + Sulfite in the cytosol. SCYSSL, no gene assigned.
- 0.000215957 10-Formyltetrahydrofolate + 0.497466 L-Alanine + 0.000215957 S-Adenosyl-L-methionine + 0.286451 L-Arginine + 0.233442 L-Asparagine + 0.233442 L-Aspartate + 52.4155 ATP + 0.00504062 Calcium + 0.00504062 Chloride + 0.000557809 Coenzyme A + 9.68419e-05 Co2+ + 0.129292 CTP + 0.000686609 Cu2+ + 0.0886878 L-Cysteine + 0.0253397 DATP + 0.0261638 DCTP + 0.0261638 DGTP + 0.0253397 DTTP + 0.000215957 Flavin adenine dinucleotide oxidized + 0.00650293 Fe2+ + 0.00756142 Fe3+ + 0.254849 L-Glutamine + 0.254849 L-Glutamate + 0.59329 Glycine + 0.208303 GTP + 47.0666 H2O + 0.0917461 L-Histidine + 0.281354 L-Isoleucine + 0.189029 Potassium + 0.436303 L-Leucine + 0.332324 L-Lysine + 0.148832 L-Methionine + 0.00840103 Magnesium + 0.000215957 5,10-Methylenetetrahydrofolate + 0.000669178 Mn2+ + 9.68419e-05 Menaquinol 8 + 0.00177318 Nicotinamide adenine dinucleotide + 0.000432883 Nicotinamide adenine dinucleotide phosphate + 0.179414 L-Phenylalanine + 0.214074 L-Proline + 0.000215957 Pyridoxal 5'-phosphate + 0.000215957 Riboflavin + 0.208977 L-Serine + 0.004201 Sulfate + 0.000215957 5,6,7,8-Tetrahydrofolate + 0.000215957 Thiamine diphosphate + 0.245675 L-Threonine + 0.0550478 L-Tryptophan + 0.133541 L-Tyrosine + 0.0968419 Undecaprenyl-diphospho-N-acetylmuramoyl-(N-acetylglucosamine)-L-ala-D-glu-meso-2,6-diaminopimeloyl-D-ala-D-ala + 0.139553 UTP + 0.409798 L-Valine + 0.000330231 Zinc => 52.2462 ADP + 52.2462 H+ + 52.242 Phosphate + 0.749462 Diphosphate in the cytosol. Biomass reaction, no gene assigned.
- (S)-3-Hydroxydodecanoyl-CoA <=> H2O + Trans Dodec 2 enoyl CoA in the cytosol. 3 hydroxyacyl CoA dehydratase  3 hydroxydodecanoyl CoA, encoded by WP_004314659.1.
- Glutaredoxin (oxidized) + 2 Reduced glutathione => Glutaredoxin (reduced) + Oxidized glutathione in the cytosol. Glutaredoxin reductase (EC 1.8.4.2), encoded by WP_004311475.1 or WP_004326029.1.
- Acetoacetyl-CoA + H+ + Nicotinamide adenine dinucleotide - reduced <=> Nicotinamide adenine dinucleotide + S 3 Hydroxybutyryl CoA in the cytosol. 3 hydroxyacyl CoA dehydrogenase  acetoacetyl CoA, encoded by WP_004300931.1.
- S 3 Hydroxybutyryl CoA <=> Crotonoyl-CoA + H2O in the cytosol. 3 hydroxyacyl CoA dehydratase  3 hydroxybutanoyl CoA, encoded by WP_004314659.1.
- 3-Oxohexanoyl-CoA + Coenzyme A => Acetyl-CoA + Butanoyl-CoA in the cytosol. 3-ketoacyl-CoA thiolase (EC 2.3.1.9), encoded by WP_004300924.1 or WP_004312070.1.
- Acetoacetyl-CoA + Acetyl-CoA + H2O => Coenzyme A + H+ + Hydroxymethylglutaryl CoA in the cytosol. Hydroxymethylglutaryl CoA synthase (ir) (EC 2.3.3.10), no gene assigned.
- 3-Oxooctanoyl-CoA + Coenzyme A => Acetyl-CoA + Hexanoyl-CoA (n-C6:0CoA) in the cytosol. 3-ketoacyl-CoA thiolase (EC 2.3.1.9), encoded by WP_004300924.1.
- 3-Oxodecanoyl-CoA + Coenzyme A => Acetyl-CoA + Octanoyl-CoA (n-C8:0CoA) in the cytosol. 3-ketoacyl-CoA thiolase (EC 2.3.1.9), encoded by WP_004300924.1.
- 3-Oxododecanoyl-CoA + Coenzyme A => Acetyl-CoA + Decanoyl-CoA (n-C10:0CoA) in the cytosol. 3-ketoacyl-CoA thiolase (EC 2.3.1.9), encoded by WP_004300924.1.
- 3-Oxotetradecanoyl-CoA + Coenzyme A => Acetyl-CoA + Dodecanoyl-CoA (n-C12:0CoA) in the cytosol. 3-ketoacyl-CoA thiolase (EC 2.3.1.9), encoded by WP_004300924.1.
- 3-Oxohexadecanoyl-CoA + Coenzyme A => Acetyl-CoA + Tetradecanoyl-CoA (n-C14:0CoA) in the cytosol. 3-ketoacyl-CoA thiolase (EC 2.3.1.9), encoded by WP_004300924.1.
- H2O + 2-Oxopent-4-enoate => 4-Hydroxy-2-oxopentanoate in the cytosol. OP4ENH3 (EC 4.2.1.80), encoded by WP_004265883.1.
- 4-Hydroxy-2-oxopentanoate => Acetaldehyde + Pyruvate in the cytosol. HOPNTAL3 (EC 4.1.3.39), encoded by WP_004265916.1.
- Acetaldehyde + H2O + Ferredoxin (oxidized form 4:2) => Acetate + 3 H+ + Ferredoxin (reduced form 4:2) in the cytosol. Acetaldehyde:ferredoxin oxidoreductase, encoded by WP_004300498.1.
- 3-Phospho-D-glycerate <=> D-Glycerate 2-phosphate in the cytosol. Phosphoglycerate mutase (EC 5.4.2.12), encoded by WP_004312782.1 or WP_004313529.1.

Genes: WP_004300498.1, WP_004299063.1, WP_004314659.1, WP_004311475.1, WP_004326029.1, WP_004300931.1, WP_004265916.1, WP_004300924.1, WP_004312070.1, WP_004265883.1, WP_004312782.1, WP_004313529.1